# Selenocompound metabolism - Salinimonas marina
KEGG pathway smaa00450
Organism: Salinimonas marina (Prokaryotes > Bacteria > other Gammaproteobacteria > Salinimonas)
The steps and any description are KEGG's general ones. This genome's genes are matched to them by orthology.
Only part of this genome's gene assignments is listed here.
Class: Metabolism > Metabolism of other amino acids

Reactions
- L-Selenocysteine => L-Alanine + Hydrogen selenide. L-Selenocysteine + Reduced acceptor <=> Hydrogen selenide + L-Alanine + Acceptor (R03599, EC 4.4.1.16). Catalysed by cysteine desulfurase / selenocysteine lyase: sufS (IT774_04565).
- Selenate => Adenylyl selenate. ATP + Selenate <=> Diphosphate + Adenylyl selenate (R04929, EC 2.7.7.4). Catalysed by sulfate adenylyltransferase subunit 1: cysN (IT774_11585); sulfate adenylyltransferase subunit 2: cysD (IT774_11570).
- L-Selenocystathionine => Selenohomocysteine. L-Selenocystathionine + H2O <=> Selenohomocysteine + Ammonia + Pyruvate (R04941, EC 4.4.1.13). Catalysed by cysteine-S-conjugate beta-lyase: IT774_03040, IT774_07370.
- L-Selenomethionine => Selenomethionyl-tRNA(Met). ATP + L-Selenomethionine + tRNA(Met) <=> AMP + Diphosphate + Selenomethionyl-tRNA(Met) (R04773, EC 6.1.1.10). Catalysed by methionyl-tRNA synthetase: metG (IT774_06010).
- Selenite => Hydrogen selenide. Hydrogen selenide + 3 NADP+ + 3 H2O <=> Selenite + 3 NADPH + 5 H+ (R03596, EC 1.8.1.9). Catalysed by thioredoxin reductase (NADPH): trxB (IT774_06930).
- Methylselenic acid => Methaneselenol. 2 NADPH + 2 H+ + Methylselenic acid <=> 2 NADP+ + 2 H2O + Methaneselenol (R09372, EC 1.8.1.9). Catalysed by thioredoxin reductase (NADPH): trxB.
